A KEGG organism pathway
Organism: Gemmatimonas groenlandica (Prokaryotes > Bacteria > Gemmatimonadota > Gemmatimonas)
Derived from the reference map by orthology, which does not show that the pathway is active here.
Only part of this genome's gene assignments is listed here.

Reaction sequence 1:
(1) GDP-mannose => GDP-4-dehydro-6-deoxy-D-mannose. GDP-mannose <=> GDP-4-dehydro-6-deoxy-D-mannose + H2O (R00888, EC 4.2.1.47). Catalysed by GDPmannose 4,6-dehydratase: gmd (HKW67_04480).
(2) GDP-4-dehydro-6-deoxy-D-mannose <=> GDP-6-deoxy-D-mannose. GDP-6-deoxy-D-mannose + NAD+ <=> GDP-4-dehydro-6-deoxy-D-mannose + NADH + H+ (R03397, EC 1.1.1.281). Catalysed by GDP-4-dehydro-6-deoxy-D-mannose reductase: HKW67_04485. Alternatively: GDP-6-deoxy-D-mannose + NADP+ <=> GDP-4-dehydro-6-deoxy-D-mannose + NADPH + H+ (R03399, EC 1.1.1.281). Catalysed by GDP-4-dehydro-6-deoxy-D-mannose reductase: HKW67_04485.

Reaction sequence 2 (genes listed for only part of it):
(1) D-Mannose => D-Mannose 6-phosphate. Reaction R01326.
(2) D-Mannose 6-phosphate <=> D-Mannose 1-phosphate (R01818, EC 5.4.2.8). Catalysed by phosphomannomutase: glmM (HKW67_02345); phosphomannomutase / phosphoglucomutase: HKW67_05805.
(3) D-Mannose 1-phosphate => GDP-mannose. GTP + D-Mannose 1-phosphate <=> Diphosphate + GDP-mannose (R00885, EC 2.7.7.13). Catalysed by mannose-1-phosphate guanylyltransferase: HKW67_06390, HKW67_17115.

Further reactions:
  D-Fructose => D-Fructose 6-phosphate. ATP + D-Fructose <=> ADP + D-Fructose 6-phosphate (R00760, EC 2.7.1.4). Catalysed by fructokinase: HKW67_08290.
  D-Fructose 6-phosphate => D-Fructose 1,6-bisphosphate. ATP + D-Fructose 6-phosphate <=> ADP + D-Fructose 1,6-bisphosphate (R00756, EC 2.7.1.11). Catalysed by ATP-dependent phosphofructokinase / diphosphate-dependent phosphofructokinase: HKW67_22095.
  D-Fructose 1,6-bisphosphate => D-Fructose 6-phosphate. D-Fructose 1,6-bisphosphate + H2O <=> D-Fructose 6-phosphate + Orthophosphate (R00762, EC 3.1.3.11). Catalysed by fructose-1,6-bisphosphatase I / sedoheptulose-1,7-bisphosphatase: HKW67_18620; fructose-1,6-bisphosphatase I: fbp (HKW67_07070).
  D-Fructose 6-phosphate <=> D-Fructose 1,6-bisphosphate. Diphosphate + D-Fructose 6-phosphate <=> Orthophosphate + D-Fructose 1,6-bisphosphate (R00764, EC 2.7.1.90). Catalysed by ATP-dependent phosphofructokinase / diphosphate-dependent phosphofructokinase: HKW67_22095.
  D-Fructose => D-Fructose 1-phosphate. Protein N(pi)-phospho-L-histidine + D-Fructose <=> Protein histidine + D-Fructose 1-phosphate (R03232, EC 2.7.1.202). Catalysed by fructose PTS system EIIA component: HKW67_05300.
  D-Mannose => D-Mannose 6-phosphate. Protein N(pi)-phospho-L-histidine + D-Mannose <=> Protein histidine + D-Mannose 6-phosphate (R02630, EC 2.7.1.191). Catalysed by mannose PTS system EIID component: HKW67_06885.
  L-Fuculose 1-phosphate => (S)-Lactaldehyde + Glycerone phosphate. L-Fuculose 1-phosphate <=> Glycerone phosphate + (S)-Lactaldehyde (R02262, EC 4.1.2.17). Catalysed by L-fuculose-phosphate aldolase: HKW67_06505.
  D-Allose 6-phosphate <=> D-Allulose 6-phosphate (R09030, EC 5.3.1.6). Catalysed by ribose 5-phosphate isomerase B: rpiB (HKW67_07910).

Name of this pathway: Fructose and mannose metabolism - Gemmatimonas groenlandica
KEGG pathway ggr00051
Class: Metabolism > Carbohydrate metabolism

Modules complete in this genome:
  GDP-D-Rha biosynthesis, GDP-Man => GDP-D-Rha (M01018)
